A KEGG organism pathway
Organism: Paracoccus sanguinis (Prokaryotes > Bacteria > Alphaproteobacteria > Paracoccus)
The steps and any description are KEGG's general ones. This genome's genes are matched to them by orthology.

## Genes
  HGN31_02075: tRNA-Ile [K14230]
  HGN31_06790: tRNA-Met [K14230]
  HGN31_07480: tRNA-Met [K14230]
  HGN31_11480: tRNA-Met [K14230]
  dnaK (HGN31_04810): molecular chaperone DnaK [K04043]
  groL (HGN31_01150): chaperonin GroEL [K04077; EC 5.6.1.7]
  HGN31_13370: gamma-glutamylcyclotransferase [K07232; EC 4.3.2.7]

The pathway described above: Integrated stress response (ISR) signaling pathway - Paracoccus sanguinis
KEGG pathway psan04156
Class: Cellular Processes > Cell growth and death
